Path2Models BMID000000141291: Pyruvate metabolism
Organism: Canis familiaris
36 reactions and 57 genes.
The model assigns no subsystems; reactions are grouped by the KEGG pathway of their KEGG reaction, so a group may be only a fragment of its pathway. Arrows are two-way because the pipeline did not curate directions.

reaction | equation | compartment | EC | gene rule | PMID
Succinate:ubiquinone oxidoreductase | succinate(2-) + Ubiquinone <-> Ubiquinol + fumarate(2-) | intracellular | 1.3.5.1 | SDHB or SDHA or SDHC or SDHD | -
(S)-malate hydro-lyase (fumarate-forming) | H2O + fumarate(2-) <-> (S)-malate | intracellular | 4.2.1.2 | FH | -
(S)-malate:NAD+ oxidoreductase | H(+) + NADH(2-) + oxaloacetate <-> NAD(+) + (S)-malate | intracellular | 1.1.1.299, 1.1.1.37, 1.1.1.38 | MDH1 or MDH2 | -
(S)-malate:NAD+ oxidoreductase (decarboxylating) | NAD(+) + (S)-malate <-> NADH(2-) + CO(2) + pyruvate | intracellular | 1.1.1.38, 1.1.1.39, 1.1.1.40, 4.1.1.3 | ME2 or ME1 or ME3 | -
pyruvate:thiamin diphosphate acetaldehydetransferase (decarboxylating) | H(+) + H(+) + pyruvate + Thiamine diphosphate <-> CO(2) + 2-Hydroxyethyl-ThPP | intracellular | 1.2.4.1, 2.2.1.6, 4.1.1.1 | PDHB or PDHA1 | -
R03270 | H(+) + [Dihydrolipoyllysine-residue acetyltransferase] S-acetyldihydrolipoyllysine + Thiamine diphosphate <-> 2-Hydroxyethyl-ThPP + Enzyme N6-(lipoyl)lysine | intracellular | 1.2.4.1 | PDHB or PDHA1 | -
enzyme N6-(dihydrolipoyl)lysine:NAD+ oxidoreductase | H(+) + NADH(2-) + Enzyme N6-(lipoyl)lysine <-> dihydrolipoylprotein + NAD(+) | intracellular | 1.8.1.4 | DLD or DLST or OGDH or OGDHL | -
acetyl-CoA:enzyme N6-(dihydrolipoyl)lysine S-acetyltransferase | dihydrolipoylprotein + acetyl-CoA(4-) <-> CoA + [Dihydrolipoyllysine-residue acetyltransferase] S-acetyldihydrolipoyllysine | intracellular | 2.3.1.12 | DLAT | -
Acetaldehyde:NAD+ oxidoreductase | H2O + acetaldehyde + NAD(+) <-> 2 H(+) + NADH(2-) + acetate | intracellular | 1.17.1.4, 1.2.1.18, 1.2.1.19, 1.2.1.21, 1.2.1.22, 1.2.1.24, 1.2.1.28, 1.2.1.3, 1.2.1.31, 1.2.1.32, 1.2.1.36, 1.2.1.39, 1.2.1.41, 1.2.1.46, 1.2.1.47, 1.2.1.48, 1.2.1.5, 1.2.1.69, 1.2.1.8, 1.5.1.12 | ALDH9A1 or ALDH3A2 or ALDH7A1 or ALDH1B1 or ALDH2 or ALDH1A3 or ALDH3B1 or ALDH3A1 | -
Acetaldehyde:NADP+ oxidoreductase | H2O + NADP(+) + acetaldehyde <-> 2 H(+) + acetate + NADPH | intracellular | 1.2.1.3, 1.2.1.4, 1.2.1.5 | ALDH1A3 or ALDH3B1 or ALDH3A1 or ALDH9A1 or ALDH3A2 or ALDH7A1 or ALDH1B1 or ALDH2 | -
Acetyl-CoA hydrolase | H2O + acetyl-CoA(4-) <-> H(+) + CoA + acetate | intracellular | 3.1.2.1 | ACOT12 | -
ATP:acetate adenylyltransferase | H(+) + acetate + ATP <-> diphosphate(3-) + acetyl AMP | intracellular | 6.2.1.1 | ACSS1 or ACSS2 | -
acetyl adenylate:CoA acetyltransferase | H(+) + AMP + acetyl-CoA(4-) <-> CoA + acetyl AMP | intracellular | 6.2.1.1 | ACSS1 or ACSS2 | -
Acetyl phosphate phosphohydrolase | H2O + acetyl phosphate(2-) <-> H(+) + acetate + phosphate | intracellular | 3.6.1.7 | ACYP2 or ACYP1 | -
Acetate:CoA ligase (ADP-forming) | CoA + acetate + ATP <-> acetyl-CoA(4-) + ADP + phosphate | intracellular | 6.2.1.13 | ACSS1 or ACSS2 | -
Acetyl-CoA:acetyl-CoA C-acetyltransferase | CoA + acetoacetyl-CoA(4-) <-> 2 acetyl-CoA(4-) | intracellular | 2.3.1.16, 2.3.1.9 | ACAT2 or ACAT1 | -
Acetyl-CoA:carbon-dioxide ligase (ADP-forming) | H(+) + malonyl-CoA(5-) + ADP + phosphate <-> acetyl-CoA(4-) + ATP + bicarbonate | intracellular | 6.4.1.2 | ACACB or ACACA | -
Pyruvate:carbon-dioxide ligase (ADP-forming) | pyruvate + ATP + bicarbonate <-> H(+) + oxaloacetate + ADP + phosphate | intracellular | 6.4.1.1 | PC | -
GTP:oxaloacetate carboxy-lyase (adding GTP;phosphoenolpyruvate-forming) | H(+) + oxaloacetate + GTP <-> CO(2) + GDP(2-) + phosphoenolpyruvate | intracellular | 4.1.1.32 | PCK1 or PCK2 | -
ITP:oxaloacetate carboxy-lyase (adding ITP; phosphoenolpyruvate-forming) | H(+) + CO(2) + phosphoenolpyruvate + IDP <-> ITP(3-) + oxaloacetate | intracellular | 4.1.1.32, 4.1.1.49 | PCK1 or PCK2 | -
(S)-Lactate:oxaloacetate oxidoreductase | pyruvate + (S)-malate <-> (S)-lactate + oxaloacetate | intracellular | 1.1.99.7 | LDHA or LDHC or LDHB or LDHAL6B or LOC485449 or LOC490690 | -
(S)-Lactate:NAD+ oxidoreductase | H(+) + NADH(2-) + pyruvate <-> (S)-lactate + NAD(+) | intracellular | 1.1.1.27 | LDHA or LDHC or LDHB or LDHAL6B or LOC485449 or LOC490690 | -
(S)-Lactate:ferricytochrome-c 2-oxidoreductase | 2 H(+) + pyruvate + 2 ferrocytochrome c <-> (S)-lactate + 2 ferricytochrome c | intracellular | 1.1.2.3 | LDHA or LDHC or LDHB or LDHAL6B or LOC485449 or LOC490690 | -
(R)-Lactate:ferricytochrome-c 2-oxidoreductase | 2 H(+) + pyruvate + 2 ferrocytochrome c <-> 2 ferricytochrome c + (R)-lactate | intracellular | 1.1.2.4 | LDHD | -
(R)-S-Lactoylglutathione hydrolase | H(+) + (R)-lactate + glutathione <-> (R)-S-lactoylglutathionate(1-) + H2O | intracellular | 3.1.2.6 | HAGH or HAGHL | -
(R)-S-Lactoylglutathione methylglyoxal-lyase (isomerizing) | methylglyoxal + glutathione <-> (R)-S-lactoylglutathionate(1-) | intracellular | 4.4.1.5 | GLO1 | -
(R)-Lactaldehyde:NAD+ oxidoreductase | H(+) + NADH(2-) + methylglyoxal <-> NAD(+) + (R)-lactaldehyde | intracellular | 1.1.1.21, 1.1.1.78, 1.1.1.79 | GRHPR | -
ATP:oxaloacetate carboxy-lyase (transphosphorylating;phosphoenolpyruvate-forming) | CO(2) + ADP + phosphoenolpyruvate <-> ATP + oxaloacetate | intracellular | 4.1.1.49 | PCK1 or PCK2 | -
phosphate:oxaloacetate carboxy-lyase (adding phosphate;phosphoenolpyruvate-forming) | H(+) + oxaloacetate + phosphate <-> CO(2) + H2O + phosphoenolpyruvate | intracellular | 4.1.1.31 | PCK1 or PCK2 | -
(S)-Malate:NADP+ oxidoreductase(oxaloacetate-decarboxylating) | CO(2) + pyruvate + NADPH <-> NADP(+) + (S)-malate | intracellular | 1.1.1.38, 1.1.1.39, 1.1.1.40, 4.1.1.3 | ME1 or ME3 | -
pyruvate:ferredoxin 2-oxidoreductase (CoA-acetylating) | H(+) + CO(2) + reduced ferredoxin + acetyl-CoA(4-) <-> CoA + oxidized ferredoxin + pyruvate | intracellular | 1.2.7.-, 1.2.7.1 | DLD or PDHX or PDHB or PDHA1 or DLAT | -
ATP:pyruvate 2-O-phosphotransferase | pyruvate + ATP <-> H(+) + ADP + phosphoenolpyruvate | intracellular | 2.7.1.40 | PKM or PKLR or NME7 or NME5 or NME3 or NME6 or NME1 or NME2 | -
NTP:pyruvate O2-phosphotransferase | pyruvate + ribonucleoside triphosphate <-> ribonucleoside diphosphate + phosphoenolpyruvate | intracellular | 2.7.1.40 | PKM or PKLR | -
ATP:pyruvate,water phosphotransferase | H2O + pyruvate + ATP <-> 2 H(+) + AMP + phosphoenolpyruvate + phosphate | intracellular | 2.7.9.2 | PKM or PKLR | -
Acetyl-CoA:formate C-acetyltransferase | CoA + pyruvate <-> acetyl-CoA(4-) + formate | intracellular | 1.97.1.4, 2.3.1.54 | DLD or PDHX or PDHB or PDHA1 or DLAT | -
oxaloacetate carboxy-lyase (pyruvate-forming) | H(+) + oxaloacetate <-> CO(2) + pyruvate | intracellular | 1.1.1.38, 1.1.1.40, 4.1.1.-, 4.1.1.3 | PC | -

Genes: ALDH9A1, ALDH3A2, ALDH7A1, ALDH1B1, ALDH2, ALDH1A3, ALDH3B1, ALDH3A1, PDHB, PDHA1, DLAT, LDHA, LDHC, LDHB, LDHAL6B, LOC485449, LOC490690, PKM, PKLR, NME7, NME5, NME3, NME6, NME1, NME2, DLD, DLST, OGDH, OGDHL, PCK1, PCK2, SDHB, SDHA, SDHC, SDHD, FH, MDH1, MDH2, PC, ACAT2, ACAT1, GLO1, LDHD, HAGH, HAGHL, ME2, ME1, ME3, ACSS1, ACSS2, ACOT12, ACACB, ACACA, GRHPR, ACYP2, ACYP1, PDHX